Target: Hmgcr
Organism: Rattus norvegicus (translated from human by orthology)
Evidence: text mining, prediction, high-throughput screens or automatic expansion of pathway diagrams; not curated as such by hand
Identifier: A0A8I6A6Z9

Text-mined or predicted regulation:
A0A0G2JUY0 acts on Hmgcr [REACH; PMID 33718197]
Atf6 (Cyclic AMP-dependent transcription factor ATF-6 alpha) induces transcription of Hmgcr [ExTRI; PMID 23924739]
Creb1 (Cyclic AMP-responsive element-binding protein 1) induces transcription of Hmgcr [GEREDB; PMID 15644462]
Crem induces transcription of Hmgcr [ExTRI; PMID 18775413]
Nrif1 (Neurotrophin receptor-interacting factor 1) induces transcription of Hmgcr [GEREDB; PMID 18677445]
Ppara (Peroxisome proliferator-activated receptor alpha) induces transcription of Hmgcr [GEREDB; PMID 20042322]
Six4 induces transcription of Hmgcr [ExTRI; PMID 17517128]
Tp53 (Cellular tumor antigen p53) induces transcription of Hmgcr [ExTRI; PMID 19454241]
Transcription factors without a cited paper, each regulates transcription of Hmgcr: A0A8I5ZMQ8, Egr1, Ets1, Fos, Hnf4a, Tfap2c [PAZAR, DoRothEA confidence D]; A0A8I5ZPH2, Arid2, Rfx1 [ReMap, DoRothEA confidence D]; A6KC47 [ARACNe-GTEx, PAZAR, DoRothEA confidence D]; Foxa1 [HOCOMOCO, JASPAR, PAZAR, DoRothEA confidence C]; Sp1 [ENCODE-proximal]; Tbp [IntAct, DoRothEA confidence D]